One subsystem of AGORA2 Actinomyces israelii DSM 43320, a genome-scale metabolic model of Actinomyces israelii DSM 43320, version 2.01: 148 reactions and 117 genes.

1. meso-2,6-Diaminoheptanedioate transport via proton symport, reversible
   meso-2,6-Diaminoheptanedioate [extracellular space] + H+ [extracellular space] ⇌ meso-2,6-Diaminoheptanedioate [cytosol] + H+ [cytosol]

2. N-Acetyl-D-glucosamine transport via PEP:Pyr PTS, EC 2.7.1.69
   N-acetyl-D-glucosamine [extracellular space] + Phosphoenolpyruvate [cytosol] → N-acetyl-D-glucosamine 6-phosphate(2-) [cytosol] + Pyruvate [cytosol]
   Genes: (O145_RS08335 or O145_RS08320) and (O145_RS08320 or O145_RS08335) and O145_RS08350 and unknown gene
   MetaNetX MNXR81468

3. acetate transporter
   Acetate [extracellular space] ⇌ Acetate [cytosol]

4. Adenosylcobalamin transport via ABC system
   Adenosylcobalamin [extracellular space] + ATP [cytosol] + H2O [cytosol] → Adenosylcobalamin [cytosol] + ADP [cytosol] + H+ [cytosol] + phosphate [cytosol]
   Genes: (O145_RS04640 or O145_RS09290 or O145_RS03050) and unknown genes
   MetaNetX MNXR79875

5. L-alanyl-L-aspartate transport via ABC system
   L-alanyl-L-aspartate [extracellular space] + ATP [cytosol] + H2O [cytosol] → ADP [cytosol] + L-alanyl-L-aspartate [cytosol] + H+ [cytosol] + phosphate [cytosol]
   Genes: (O145_RS15430 or O145_RS08695) or O145_RS08690 or O145_RS15425 or O145_RS08665 or (O145_RS10930 or O145_RS08700)
   MetaNetX MNXR66728

6. L-alanyl-L-glutamine transport via ABC system
   L-alanyl-L-glutamine [extracellular space] + ATP [cytosol] + H2O [cytosol] → ADP [cytosol] + L-alanyl-L-glutamine [cytosol] + H+ [cytosol] + phosphate [cytosol]
   Genes: (O145_RS15430 or O145_RS08695) or O145_RS08690 or O145_RS15425 or O145_RS08665 or (O145_RS08700 or O145_RS10930)
   MetaNetX MNXR66733

7. L-alanyl-L-glutamate transport via ABC system
   L-alanyl-L-glutamate [extracellular space] + ATP [cytosol] + H2O [cytosol] → ADP [cytosol] + L-alanyl-L-glutamate [cytosol] + H+ [cytosol] + phosphate [cytosol]
   Genes: (O145_RS15430 or O145_RS08695) or O145_RS08690 or O145_RS15425 or O145_RS08665 or (O145_RS10930 or O145_RS08700)
   MetaNetX MNXR27782

8. L-alanylglycine transport via ABC system
   L-alanylglycine [extracellular space] + ATP [cytosol] + H2O [cytosol] → ADP [cytosol] + L-alanylglycine [cytosol] + H+ [cytosol] + phosphate [cytosol]
   Genes: (O145_RS08695 or O145_RS15430) or O145_RS08690 or O145_RS15425 or O145_RS08665 or (O145_RS08700 or O145_RS10930)
   MetaNetX MNXR66734

9. L-alanyl-L-histidine transport via ABC system
   L-alanyl-L-histidine [extracellular space] + ATP [cytosol] + H2O [cytosol] → ADP [cytosol] + L-alanyl-L-histidine [cytosol] + H+ [cytosol] + phosphate [cytosol]
   Genes: (O145_RS15430 or O145_RS08695) or O145_RS08690 or O145_RS15425 or O145_RS08665 or (O145_RS10930 or O145_RS08700)
   MetaNetX MNXR66735

10. L-alanyl-L-leucine transport via ABC system
   L-alanyl-L-leucine [extracellular space] + ATP [cytosol] + H2O [cytosol] → ADP [cytosol] + L-alanyl-L-leucine [cytosol] + H+ [cytosol] + phosphate [cytosol]
   Genes: (O145_RS08695 or O145_RS15430) or O145_RS08690 or O145_RS15425 or O145_RS08665 or (O145_RS08700 or O145_RS10930)
   MetaNetX MNXR66736

11. L-alanyl-L-threonine transport via ABC system
   L-alanyl-L-threonine [extracellular space] + ATP [cytosol] + H2O [cytosol] → ADP [cytosol] + L-alanyl-L-threonine [cytosol] + H+ [cytosol] + phosphate [cytosol]
   Genes: (O145_RS15430 or O145_RS08695) or O145_RS08690 or O145_RS15425 or O145_RS08665 or (O145_RS08700 or O145_RS10930)
   MetaNetX MNXR79909

12. Alanine-Sodium symporter
   L-alanine [extracellular space] + Sodium [extracellular space] ⇌ L-alanine [cytosol] + Sodium [cytosol]
   Genes: O145_RS15600 or O145_RS15590 or O145_RS15605
   MetaNetX MNXR637

13. Allatoin transport in via proton symport
   Allantoin [extracellular space] + H+ [extracellular space] ⇌ Allantoin [cytosol] + H+ [cytosol]
   Genes: O145_RS04490 or O145_RS04450
   MetaNetX MNXR81660

14. arbutin transport via PEP:Pyr PTS
   Arbutin [extracellular space] + Phosphoenolpyruvate [cytosol] → Arbutin 6-phosphate [cytosol] + Pyruvate [cytosol]
   Genes: (O145_RS16220 or O145_RS07955 or O145_RS00500) and (O145_RS16220 or O145_RS00500 or O145_RS07955) and O145_RS08350 and (O145_RS16220 or O145_RS07955 or O145_RS00500) and unknown gene
   MetaNetX MNXR27756

15. L-arabinose transport via ABC system, EC 3.6.3.17
   L-arabinose [extracellular space] + ATP [cytosol] + H2O [cytosol] → ADP [cytosol] + L-arabinose [cytosol] + H+ [cytosol] + phosphate [cytosol]
   Genes: O145_RS01995 and (O145_RS02580 or O145_RS16130) and O145_RS02575
   MetaNetX MNXR774

16. L-asparate transport via proton symport (3 H)
   L-aspartate [extracellular space] + 3 H+ [extracellular space] → L-aspartate [cytosol] + 3 H+ [cytosol]
   Genes: (O145_RS08590 or O145_RS02740) and unknown gene
   MetaNetX MNXR875

17. Biotin transport via ABC system
   ATP [cytosol] + Biotin [extracellular space] + H2O [cytosol] → ADP [cytosol] + Biotin [cytosol] + H+ [cytosol] + phosphate [cytosol]
   Genes: O145_RS08650
   MetaNetX MNXR27598

18. butanesulfonate transport via ABC system
   ATP [cytosol] + butanesulfonate [extracellular space] + H2O [cytosol] → ADP [cytosol] + butanesulfonate [cytosol] + H+ [cytosol] + phosphate [cytosol]
   Genes: unknown gene and O145_RS16435 and unknown gene
   MetaNetX MNXR55116

19. Calcium transport via proton antiport, irreversible
   calcium(2+) [extracellular space] + H+ [cytosol] → calcium(2+) [cytosol] + H+ [extracellular space]
   MetaNetX MNXR1036

20. Cob(1)alamin transport via ABC system, EC 3.6.3.33
   ATP [cytosol] + Cob(I)alamin [extracellular space] + H2O [cytosol] → ADP [cytosol] + Cob(I)alamin [cytosol] + H+ [cytosol] + phosphate [cytosol]
   Genes: unknown genes and (O145_RS03050 or O145_RS09290 or O145_RS04640) and unknown gene
   MetaNetX MNXR81871

21. Cob(II)alamin transport via ABC system
   ATP [cytosol] + Cob(II)alamin [extracellular space] + H2O [cytosol] → ADP [cytosol] + Cob(II)alamin [cytosol] + H+ [cytosol] + phosphate [cytosol]
   Genes: unknown genes and (O145_RS04640 or O145_RS03050 or O145_RS09290)
   MetaNetX MNXR79901

22. cadmium transport out via ABC system, EC 3.6.3.3, 3.6.3.46
   ATP [cytosol] + Cadmium [cytosol] + H2O [cytosol] → ADP [cytosol] + Cadmium [extracellular space] + H+ [cytosol] + phosphate [cytosol]
   Genes: O145_RS14280 or O145_RS14290 or O145_RS07860 or O145_RS05505
   MetaNetX MNXR19981

23. cadmium transport out via antiport, reversible
   Cadmium [cytosol] + H+ [extracellular space] + potassium [extracellular space] ⇌ Cadmium [extracellular space] + H+ [cytosol] + potassium [cytosol]
   Genes: O145_RS05995
   MetaNetX MNXR79902

24. potassium transport via uniport reversible (facilitated diffusion)
   potassium [extracellular space] ⇌ potassium [cytosol]
   MetaNetX MNXR3189

25. potassium proton antiporter irreversible
   H+ [extracellular space] + potassium [cytosol] → H+ [cytosol] + potassium [extracellular space]
   Genes: O145_RS01730 or (O145_RS00315 or O145_RS00320 or O145_RS01750)

26. Zinc transport out via antiport
   H+ [extracellular space] + potassium [extracellular space] + Zinc [cytosol] ⇌ H+ [cytosol] + potassium [cytosol] + Zinc [extracellular space]
   Genes: O145_RS05995
   MetaNetX MNXR27629

27. zinc transport via ABC system, EC 3.6.3.5
   ATP [cytosol] + H2O [cytosol] + Zinc [extracellular space] → ADP [cytosol] + H+ [cytosol] + phosphate [cytosol] + Zinc [cytosol]
   Genes: (O145_RS00585 or O145_RS06075) and unknown gene and O145_RS00595
   MetaNetX MNXR5385

28. Cellobiose transport via ATP transporter
   ATP [cytosol] + cellobiose [extracellular space] + H2O [cytosol] → ADP [cytosol] + cellobiose [cytosol] + H+ [cytosol] + phosphate [cytosol]

29. L-cysteinylglycine transport via ABC system
   ATP [cytosol] + L-cysteinylglycine [extracellular space] + H2O [cytosol] → ADP [cytosol] + L-cysteinylglycine [cytosol] + H+ [cytosol] + phosphate [cytosol]
   Genes: (O145_RS08695 or O145_RS15430) or O145_RS08690 or O145_RS15425 or O145_RS08665 or (O145_RS10930 or O145_RS08700)
   MetaNetX MNXR1130

30. choline transport via proton symport, reversible
   Choline [extracellular space] + H+ [extracellular space] ⇌ Choline [cytosol] + H+ [cytosol]
   Genes: O145_RS13810
   MetaNetX MNXR1146

31. CO2 Transporter via Diffusion
   CO2 [extracellular space] ⇌ CO2 [cytosol]
   MetaNetX MNXR96810

32. cobalt transport in/out via permease (no H+)
   Co2+ [cytosol] ⇌ Co2+ [extracellular space]
   Genes: O145_RS12100
   MetaNetX MNXR82021

33. cytosine transport inout via proton symporter
   cytosine [extracellular space] + H+ [extracellular space] ⇌ cytosine [cytosol] + H+ [cytosol]
   Genes: O145_RS04450 or O145_RS04490
   MetaNetX MNXR1308

34. D-Alanine Transport via Proton Symport
   D-alanine [extracellular space] + H+ [extracellular space] ⇌ D-alanine [cytosol] + H+ [cytosol]
   Genes: O145_RS14555 or (unknown gene and O145_RS14555)
   MetaNetX MNXR97135

35. Dextrin uptake via ABC transporter
   ATP [cytosol] + Dextrin [extracellular space] + H2O [cytosol] → ADP [cytosol] + Dextrin [cytosol] + H+ [cytosol] + phosphate [cytosol]

36. Deoxyribose transport via ABC system
   ATP [cytosol] + 2-deoxy-D-ribose [extracellular space] + H2O [cytosol] → ADP [cytosol] + 2-deoxy-D-ribose [cytosol] + H+ [cytosol] + phosphate [cytosol]
   Genes: unknown gene and O145_RS11615 and (O145_RS11045 or O145_RS04810 or O145_RS11620) and (O145_RS11040 or O145_RS11625 or O145_RS04805)
   MetaNetX MNXR53371

37. d_Serine transport via proton symport
   H+ [extracellular space] + D-serine [extracellular space] ⇌ H+ [cytosol] + D-serine [cytosol]
   Genes: O145_RS14555
   MetaNetX MNXR1803

38. D-Lactate Transport via Proton Symport
   H+ [extracellular space] + D-lactate [extracellular space] ⇌ H+ [cytosol] + D-lactate [cytosol]
   MetaNetX MNXR97838

39. Ethanolamine transport in via proton symport
   Ethanolamine [extracellular space] + H+ [extracellular space] → Ethanolamine [cytosol] + H+ [cytosol]
   Genes: O145_RS13935
   MetaNetX MNXR1925

40. ethanesulfonate transport via ABC system
   ATP [cytosol] + ethanesulfonate [extracellular space] + H2O [cytosol] → ADP [cytosol] + ethanesulfonate [cytosol] + H+ [cytosol] + phosphate [cytosol]
   Genes: unknown genes and O145_RS16435
   MetaNetX MNXR68817

41. iron (II) transport via ABC system
   ATP [cytosol] + Fe2+ [extracellular space] + H2O [cytosol] → ADP [cytosol] + Fe2+ [cytosol] + H+ [cytosol] + phosphate [cytosol]
   Genes: O145_RS13265
   MetaNetX MNXR2211

42. iron (III) transport via ABC system, EC 3.6.3.30
   ATP [cytosol] + Fe3+ [extracellular space] + H2O [cytosol] → ADP [cytosol] + Fe3+ [cytosol] + H+ [cytosol] + phosphate [cytosol]
   MetaNetX MNXR2227

43. Folate Transport via Proton Symport
   Folate [extracellular space] + H+ [extracellular space] ⇌ Folate [cytosol] + H+ [cytosol]
   MetaNetX MNXR99612

44. formate transport via diffusion
   Formate [extracellular space] ⇌ Formate [cytosol]

45. D-fructose transport via PEP:Pyr PTS
   D-Fructose [extracellular space] + Phosphoenolpyruvate [cytosol] → D-Fructose 1-phosphate [cytosol] + Pyruvate [cytosol]
   Genes: O145_RS03565 and O145_RS03565 and O145_RS03565 and O145_RS08350 and unknown gene
   MetaNetX MNXR82881

46. fumarate irreversible transport via symport
   Fumarate [extracellular space] + H+ [extracellular space] → Fumarate [cytosol] + H+ [cytosol]

47. galactarate transport in via proton symport
   D-Galactarate [extracellular space] + H+ [extracellular space] ⇌ D-Galactarate [cytosol] + H+ [cytosol]
   Genes: O145_RS15805
   MetaNetX MNXR2505

48. Galactitol transport via PEP:Pyr PTS
   galactitol [extracellular space] + Phosphoenolpyruvate [cytosol] → Galactitol 1-phosphate [cytosol] + Pyruvate [cytosol]
   Genes: unknown gene and O145_RS08350 and unknown genes
   MetaNetX MNXR2532

49. D-Galactose Transport via Proton Symport
   D-Galactose [extracellular space] + 2 H+ [extracellular space] ⇌ D-Galactose [cytosol] + 2 H+ [cytosol]
   Genes: O145_RS15860
   MetaNetX MNXR100027

50. D-glucosamine transport via PEP:Pyr PTS
   D-Glucosamine [extracellular space] + Phosphoenolpyruvate [cytosol] → D-Glucosamine 6-phosphate [cytosol] + Pyruvate [cytosol]
   Genes: O145_RS08350 and unknown gene
   MetaNetX MNXR2545

51. D-gluconate transport via proton symport, reversible
   D-gluconate [extracellular space] + H+ [extracellular space] ⇌ D-gluconate [cytosol] + H+ [cytosol]
   Genes: O145_RS00380
   MetaNetX MNXR2667

52. glucarate transport in via proton symport
   D-glucarate(2-) [extracellular space] + H+ [extracellular space] ⇌ D-glucarate(2-) [cytosol] + H+ [cytosol]
   Genes: O145_RS15805
   MetaNetX MNXR2676

53. D-glucose transport via ABC system, EC 3.6.3.17
   ATP [cytosol] + D-glucose [extracellular space] + H2O [cytosol] → ADP [cytosol] + D-glucose [cytosol] + H+ [cytosol] + phosphate [cytosol]
   Genes: O145_RS01995 and (O145_RS02580 or O145_RS16130) and O145_RS02575
   MetaNetX MNXR93922

54. D-glucose transport via PEP:Pyr PTS
   D-glucose [extracellular space] + Phosphoenolpyruvate [cytosol] → D-Glucose 6-phosphate [cytosol] + Pyruvate [cytosol]
   Genes: unknown genes and O145_RS08350
   MetaNetX MNXR93928

55. D-glucose transport in via proton symport
   D-glucose [extracellular space] + H+ [extracellular space] → D-glucose [cytosol] + H+ [cytosol]
   Genes: O145_RS13545 or O145_RS15860
   MetaNetX MNXR93933

56. L-glutamate transport via proton symport, reversible
   L-glutamate [extracellular space] + H+ [extracellular space] ⇌ L-glutamate [cytosol] + H+ [cytosol]
   Genes: O145_RS12350
   MetaNetX MNXR31615

57. Glycyl-L-asparagine transport via ABC system
   ATP [cytosol] + Glycyl-L-asparagine [extracellular space] + H2O [cytosol] → ADP [cytosol] + Glycyl-L-asparagine [cytosol] + H+ [cytosol] + phosphate [cytosol]
   Genes: (O145_RS15430 or O145_RS08695) or O145_RS08690 or O145_RS15425 or O145_RS08665 or (O145_RS10930 or O145_RS08700)
   MetaNetX MNXR66738

58. Glycyl-L-aspartate transport via ABC system
   ATP [cytosol] + Glycyl-L-aspartate [extracellular space] + H2O [cytosol] → ADP [cytosol] + Glycyl-L-aspartate [cytosol] + H+ [cytosol] + phosphate [cytosol]
   Genes: (O145_RS08695 or O145_RS15430) or O145_RS08690 or O145_RS15425 or O145_RS08665 or (O145_RS10930 or O145_RS08700)
   MetaNetX MNXR66732

59. Glycine betaine transport via ABC system
   ATP [cytosol] + glycine betaine [extracellular space] + H2O [cytosol] → ADP [cytosol] + glycine betaine [cytosol] + H+ [cytosol] + phosphate [cytosol]
   Genes: O145_RS16170 or O145_RS16185 or O145_RS16180
   MetaNetX MNXR2744

60. sn-Glycerol 3-phosphate transport via ABC system, EC 3.6.3.20
   ATP [cytosol] + Glycerol 3-phosphate [extracellular space] + H2O [cytosol] → ADP [cytosol] + Glycerol 3-phosphate [cytosol] + H+ [cytosol] + phosphate [cytosol]
   Genes: O145_RS11280 or O145_RS02570
   MetaNetX MNXR2750

61. Gly-Cys ABC transporter
   ATP [cytosol] + Gly-Cys [extracellular space] + H2O [cytosol] → ADP [cytosol] + Gly-Cys [cytosol] + H+ [cytosol] + phosphate [cytosol]
   Genes: (O145_RS15430 or O145_RS08695) or O145_RS08690 or O145_RS15425 or O145_RS08665 or (O145_RS08700 or O145_RS10930)
   MetaNetX MNXR29608

62. Glycerol Transport via Channel
   Glycerol [cytosol] ⇌ Glycerol [extracellular space]
   Genes: O145_RS10420
   MetaNetX MNXR100343

63. Glycyl-L-glutamine transport via ABC system
   ATP [cytosol] + Glycyl-L-glutamine [extracellular space] + H2O [cytosol] → ADP [cytosol] + Glycyl-L-glutamine [cytosol] + H+ [cytosol] + phosphate [cytosol]
   Genes: (O145_RS08695 or O145_RS15430) or O145_RS08690 or O145_RS15425 or O145_RS08665 or (O145_RS10930 or O145_RS08700)
   MetaNetX MNXR66739

64. Glycyl-L-glutamate transport via ABC system
   ATP [cytosol] + Glycyl-L-glutamate [extracellular space] + H2O [cytosol] → ADP [cytosol] + Glycyl-L-glutamate [cytosol] + H+ [cytosol] + phosphate [cytosol]
   Genes: (O145_RS08695 or O145_RS15430) or O145_RS08690 or O145_RS15425 or O145_RS08665 or (O145_RS10930 or O145_RS08700)
   MetaNetX MNXR66729

65. Transport of Glycylleucine by the Apical Pept1 Amino Acid Transporters
   Glycylleucine [extracellular space] + H+ [extracellular space] → Glycylleucine [cytosol] + H+ [cytosol]
   Genes: (O145_RS08695 or O145_RS15430) or O145_RS08690 or O145_RS15425 or O145_RS08665 or (O145_RS10930 or O145_RS08700)
   MetaNetX MNXR100350

66. Glycyl-L-methionine transport via ABC system
   ATP [cytosol] + Glycyl-L-methionine [extracellular space] + H2O [cytosol] → ADP [cytosol] + Glycyl-L-methionine [cytosol] + H+ [cytosol] + phosphate [cytosol]
   Genes: (O145_RS15430 or O145_RS08695) or O145_RS08690 or O145_RS15425 or O145_RS08665 or (O145_RS08700 or O145_RS10930)
   MetaNetX MNXR66730

67. Glycyl-L-phenylalanine transport via ABC system
   ATP [cytosol] + Glycylphenylalanine [extracellular space] + H2O [cytosol] → ADP [cytosol] + Glycylphenylalanine [cytosol] + H+ [cytosol] + phosphate [cytosol]
   Genes: (O145_RS08695 or O145_RS15430) or O145_RS08690 or O145_RS15425 or O145_RS08665 or (O145_RS08700 or O145_RS10930)
   MetaNetX MNXR29610

68. Glycyl-L-proline transport via ABC system
   ATP [cytosol] + Glycylproline [extracellular space] + H2O [cytosol] → ADP [cytosol] + Glycylproline [cytosol] + H+ [cytosol] + phosphate [cytosol]
   Genes: (O145_RS08695 or O145_RS15430) or O145_RS08690 or O145_RS15425 or O145_RS08665 or (O145_RS08700 or O145_RS10930)
   MetaNetX MNXR27780

69. Glycyl-L-tyrosine transport via ABC system
   ATP [cytosol] + Glycyl-L-tyrosine [extracellular space] + H2O [cytosol] → ADP [cytosol] + Glycyl-L-tyrosine [cytosol] + H+ [cytosol] + phosphate [cytosol]
   Genes: (O145_RS08695 or O145_RS15430) or O145_RS08690 or O145_RS15425 or O145_RS08665 or (O145_RS10930 or O145_RS08700)
   MetaNetX MNXR29611

70. Glycine Reversible Transport via Proton Symport
   Glycine [extracellular space] + H+ [extracellular space] ⇌ Glycine [cytosol] + H+ [cytosol]
   Genes: O145_RS14555
   MetaNetX MNXR100368

71. H2O Transport via Diffusion
   H2O [extracellular space] ⇌ H2O [cytosol]
   MetaNetX MNXR98641

72. Heme transport via ABC system, EC 3.6.3.41
   ATP [cytosol] + H2O [cytosol] + Protoheme [extracellular space] → ADP [cytosol] + H+ [cytosol] + Protoheme [cytosol] + phosphate [cytosol]
   MetaNetX MNXR76153

73. hexanesulfonate transport via ABC system
   ATP [cytosol] + H2O [cytosol] + hexanesulfonate [extracellular space] → ADP [cytosol] + H+ [cytosol] + hexanesulfonate [cytosol] + phosphate [cytosol]
   Genes: O145_RS16435 and unknown genes
   MetaNetX MNXR79916

74. Mercury (Hg+2) ABC transporter
   ATP [cytosol] + H2O [cytosol] + Hg2+ [cytosol] → ADP [cytosol] + H+ [cytosol] + Hg2+ [extracellular space] + phosphate [cytosol]
   Genes: O145_RS14280 or O145_RS05505 or O145_RS14290 or O145_RS07860
   MetaNetX MNXR2956

75. Hypoxanthine Transport
   Hypoxanthine [extracellular space] ⇌ Hypoxanthine [cytosol]
   Genes: O145_RS03970
   MetaNetX MNXR100749

76. L-isoleucine reversible transport via proton symport
   H+ [extracellular space] + L-isoleucine [extracellular space] ⇌ H+ [cytosol] + L-isoleucine [cytosol]
   Genes: O145_RS12055
   MetaNetX MNXR3095

77. Transport of Inositol via Proton Symport, EC 2.6.1.42
   H+ [extracellular space] + myo-inositol [extracellular space] ⇌ H+ [cytosol] + myo-inositol [cytosol]
   Genes: O145_RS04990 or O145_RS04955 or O145_RS11085 or O145_RS04970
   MetaNetX MNXR3112

78. isethionate transport via ABC system
   ATP [cytosol] + H2O [cytosol] + Isethionic acid [extracellular space] → ADP [cytosol] + H+ [cytosol] + Isethionic acid [cytosol] + phosphate [cytosol]
   Genes: unknown gene and O145_RS16435 and unknown gene
   MetaNetX MNXR3136

79. L-cysteate transport via ABC system
   L-cysteate(1-) [extracellular space] + ATP [cytosol] + H2O [cytosol] → L-cysteate(1-) [cytosol] + ADP [cytosol] + H+ [cytosol] + phosphate [cytosol]
   Genes: unknown gene and O145_RS16435 and unknown gene
   MetaNetX MNXR27800

80. L-leucine reversible transport via proton symport
   H+ [extracellular space] + L-leucine [extracellular space] ⇌ H+ [cytosol] + L-leucine [cytosol]
   Genes: O145_RS12055
   MetaNetX MNXR3223

81. L-Lactate Reversible Transport via Proton Symport
   H+ [extracellular space] + L-lactate [extracellular space] ⇌ H+ [cytosol] + L-lactate [cytosol]
   Genes: O145_RS10290
   MetaNetX MNXR101277

82. maltohexaose transport via ABC system
   ATP [cytosol] + H2O [cytosol] + Maltohexaose [extracellular space] → ADP [cytosol] + H+ [cytosol] + Maltohexaose [cytosol] + phosphate [cytosol]
   Genes: (O145_RS02450 or O145_RS14620) or (O145_RS09355 or O145_RS02455 or O145_RS01945 or O145_RS02860 or O145_RS14615) or (O145_RS09345 or O145_RS14625 or O145_RS02445 or O145_RS01980)
   MetaNetX MNXR55687

83. Maltotriose transport via ABC system, EC 3.6.3
   ATP [cytosol] + H2O [cytosol] + maltotriose [extracellular space] → ADP [cytosol] + H+ [cytosol] + maltotriose [cytosol] + phosphate [cytosol]
   Genes: (O145_RS14620 or O145_RS02450) and unknown gene and (O145_RS02455 or O145_RS09355 or O145_RS01945 or O145_RS02860 or O145_RS14615) and (O145_RS09345 or O145_RS02445 or O145_RS14625 or O145_RS01980)
   MetaNetX MNXR55689

84. maltose transport via ABC system, EC 3.6.3.19
   ATP [cytosol] + H2O [cytosol] + Maltose [extracellular space] → ADP [cytosol] + H+ [cytosol] + Maltose [cytosol] + phosphate [cytosol]
   Genes: (O145_RS01995 and (O145_RS16130 or O145_RS02580) and O145_RS02575) or ((O145_RS02860 or O145_RS14615 or O145_RS09355 or O145_RS02455 or O145_RS01945) and (O145_RS14620 or O145_RS02450) and (O145_RS01980 or O145_RS14625 or O145_RS02445 or O145_RS09345))
   MetaNetX MNXR3403

85. maltose transport via PEP:Pyr PTS
   Maltose [extracellular space] + Phosphoenolpyruvate [cytosol] → Maltose 6-phosphate [cytosol] + Pyruvate [cytosol]
   Genes: unknown gene and O145_RS08350 and unknown genes
   MetaNetX MNXR3404

86. mannotriose transport via ABC transporter
   ATP [cytosol] + H2O [cytosol] + mannotriose (beta-1,4) [extracellular space] → ADP [cytosol] + H+ [cytosol] + mannotriose (beta-1,4) [cytosol] + phosphate [cytosol]

87. L-methionyl-L-alanine transport via ABC system
   ATP [cytosol] + H2O [cytosol] + L-methionyl-L-alanine [extracellular space] → ADP [cytosol] + H+ [cytosol] + L-methionyl-L-alanine [cytosol] + phosphate [cytosol]
   Genes: (O145_RS08695 or O145_RS15430) or O145_RS08690 or O145_RS15425 or O145_RS08665 or (O145_RS10930 or O145_RS08700)
   MetaNetX MNXR79907

88. D-methionine transport via ABC system
   ATP [cytosol] + H2O [cytosol] + D-Methionine [extracellular space] → ADP [cytosol] + H+ [cytosol] + D-Methionine [cytosol] + phosphate [cytosol]
   Genes: unknown gene and O145_RS11605 and O145_RS11610
   MetaNetX MNXR3489

89. L-methionine S-oxide transport via ABC system
   ATP [cytosol] + H2O [cytosol] + L-Methionine Sulfoxide [extracellular space] → ADP [cytosol] + H+ [cytosol] + L-Methionine Sulfoxide [cytosol] + phosphate [cytosol]
   Genes: O145_RS11605 and unknown gene and O145_RS11610
   MetaNetX MNXR3496

90. L-methionine R-oxide transport via ABC system
   ATP [cytosol] + H2O [cytosol] + L-methionine-R-sulfoxide [extracellular space] → ADP [cytosol] + H+ [cytosol] + L-methionine-R-sulfoxide [cytosol] + phosphate [cytosol]
   Genes: unknown gene and O145_RS11605 and O145_RS11610
   MetaNetX MNXR27805

91. L-methionine transport via ABC system
   ATP [cytosol] + H2O [cytosol] + L-methionine [extracellular space] → ADP [cytosol] + H+ [cytosol] + L-methionine [cytosol] + phosphate [cytosol]
   Genes: unknown gene and O145_RS11605 and O145_RS11610
   MetaNetX MNXR3503

92. Menaquinone secretion (menaquinone 7)
   Menaquinone 7 [extracellular space] → Menaquinone 7 [cytosol]
   MetaNetX MNXR80882

93. mannitol transport via PEP:Pyr PTS
   D-Mannitol [extracellular space] + Phosphoenolpyruvate [cytosol] → D-Mannitol 1-phosphate [cytosol] + Pyruvate [cytosol]
   Genes: O145_RS08350 and unknown genes
   MetaNetX MNXR38088

94. manganese transport via ABC system, EC 3.6.3.35
   ATP [cytosol] + H2O [cytosol] + Mn2+ [extracellular space] → ADP [cytosol] + H+ [cytosol] + Mn2+ [cytosol] + phosphate [cytosol]
   Genes: O145_RS08435 and O145_RS08430 and O145_RS08425 and O145_RS08420
   MetaNetX MNXR19986

95. MOPS transport via ABC system
   ATP [cytosol] + H2O [cytosol] + 3-(n-Morpholino)Propanesulfonic Acid [extracellular space] → ADP [cytosol] + H+ [cytosol] + 3-(n-Morpholino)Propanesulfonic Acid [cytosol] + phosphate [cytosol]
   Genes: O145_RS16435 and unknown genes
   MetaNetX MNXR79918

96. methanesulfonate transport via ABC system (periplasm)
   ATP [cytosol] + H2O [cytosol] + methanesulfonate [extracellular space] → ADP [cytosol] + H+ [cytosol] + methanesulfonate [cytosol] + phosphate [cytosol]
   Genes: O145_RS16435 and unknown genes
   MetaNetX MNXR3635

97. Sodium Proton Antiporter (H:Na Is 1:1)
   H+ [extracellular space] + Sodium [cytosol] ⇌ H+ [cytosol] + Sodium [extracellular space]
   Genes: O145_RS10575 or (O145_RS10575 and O145_RS10660)
   MetaNetX MNXR101803

98. Transport of Ammonium ion, EC 3.2.1.18
   Ammonium [extracellular space] ⇌ Ammonium [cytosol]
   MetaNetX MNXR82602

99. NMN permease
   NMN [extracellular space] → NMN [cytosol]
   MetaNetX MNXR3830

100. nitrite transport in via proton symport, irreversible
   H+ [extracellular space] + Nitrite [extracellular space] → H+ [cytosol] + Nitrite [cytosol]
   Genes: O145_RS15835 or O145_RS06565

101. nitrate transport in via proton symport
   H+ [extracellular space] + Nitrate [extracellular space] → H+ [cytosol] + Nitrate [cytosol]
   Genes: O145_RS06565 or O145_RS15835
   MetaNetX MNXR3846

102. O2 transport in via diffusion
   O2 [extracellular space] → O2 [cytosol]

103. Octadecanoate transport via proton symport
   H+ [extracellular space] + octadecanoate (n-C18:0) [extracellular space] → H+ [cytosol] + octadecanoate (n-C18:0) [cytosol]
   MetaNetX MNXR3943

104. Lead (Pb+2) ABC transporter
   ATP [cytosol] + H2O [cytosol] + Lead [cytosol] → ADP [cytosol] + H+ [cytosol] + Lead [extracellular space] + phosphate [cytosol]
   Genes: O145_RS14280 or O145_RS14290 or O145_RS07860 or O145_RS05505
   MetaNetX MNXR94339

105. phosphate transport via ABC system, EC 3.6.3.27
   ATP [cytosol] + H2O [cytosol] + phosphate [extracellular space] → ADP [cytosol] + H+ [cytosol] + 2 phosphate [cytosol]
   Genes: unknown gene and O145_RS11475 and unknown genes
   MetaNetX MNXR4293

106. Transport of Orthophosphate, EC 3.2.1.18
   H+ [extracellular space] + phosphate [extracellular space] ⇌ H+ [cytosol] + phosphate [cytosol]
   Genes: O145_RS02820
   MetaNetX MNXR4295

107. Diphosphate export via proton symport
   H+ [cytosol] + Diphosphate [cytosol] → H+ [extracellular space] + Diphosphate [extracellular space]
   Genes: O145_RS02820
   MetaNetX MNXR29077

108. Transport of Proline via Pat4
   L-proline [extracellular space] ⇌ L-proline [cytosol]
   Genes: O145_RS02205 or O145_RS10245 or O145_RS03120
   MetaNetX MNXR4457

109. L-proline transport via ABC system
   ATP [cytosol] + H2O [cytosol] + L-proline [extracellular space] → ADP [cytosol] + H+ [cytosol] + phosphate [cytosol] + L-proline [cytosol]
   Genes: O145_RS16170 or O145_RS16185
   MetaNetX MNXR4453

110. L proline transport in via proton symport
   H+ [extracellular space] + L-proline [extracellular space] → H+ [cytosol] + L-proline [cytosol]
   Genes: O145_RS02205 or O145_RS10245 or O145_RS03120

111. Na+/Proline-L Symporter
   Sodium [extracellular space] + L-proline [extracellular space] → Sodium [cytosol] + L-proline [cytosol]
   Genes: O145_RS03010
   MetaNetX MNXR103197

112. Putrescine-ABC transport, EC 3.6.3.31
   ATP [cytosol] + H2O [cytosol] + Putrescine [extracellular space] → ADP [cytosol] + H+ [cytosol] + phosphate [cytosol] + Putrescine [cytosol]
   Genes: O145_RS08235 and unknown genes
   MetaNetX MNXR29076

113. raffinose transport via ABC system (import)
   ATP [cytosol] + H2O [cytosol] + Raffinose [extracellular space] → ADP [cytosol] + H+ [cytosol] + phosphate [cytosol] + Raffinose [cytosol]

114. riboflavin transport in via proton symport reversible
   H+ [extracellular space] + Riboflavin [extracellular space] ⇌ H+ [cytosol] + Riboflavin [cytosol]
   MetaNetX MNXR4624

115. salicin transport via PEP:Pyr PTS
   Phosphoenolpyruvate [cytosol] + Salicin [extracellular space] → Pyruvate [cytosol] + Salicin 6-phosphate [cytosol]
   Genes: (O145_RS16220 or O145_RS07955 or O145_RS00500) and (O145_RS07955 or O145_RS00500 or O145_RS16220) and (O145_RS07955 or O145_RS00500 or O145_RS16220) and O145_RS08350 and unknown gene
   MetaNetX MNXR55898

116. D sorbitol transport via PEPPyr PTS
   Phosphoenolpyruvate [cytosol] + D-glucitol [extracellular space] → Pyruvate [cytosol] + D-Sorbitol 6-phosphate [cytosol]
   Genes: O145_RS08350 and unknown genes
   MetaNetX MNXR4785

117. L-serine reversible transport via proton symport
   H+ [extracellular space] + L-serine [extracellular space] ⇌ H+ [cytosol] + L-serine [cytosol]
   Genes: O145_RS14555
   MetaNetX MNXR104352

118. spermidine transport via ABC system, EC 3.6.3.31
   ATP [cytosol] + H2O [cytosol] + Spermidine [extracellular space] → ADP [cytosol] + H+ [cytosol] + phosphate [cytosol] + Spermidine [cytosol]
   Genes: unknown genes and O145_RS08235 and unknown gene
   MetaNetX MNXR29075

119. stachyose transport via ABC system (import)
   ATP [cytosol] + H2O [cytosol] + Stachyose [extracellular space] → ADP [cytosol] + H+ [cytosol] + phosphate [cytosol] + Stachyose [cytosol]

120. Succintate transport via proton symport (3 H)
   3 H+ [extracellular space] + Succinate [extracellular space] → 3 H+ [cytosol] + Succinate [cytosol]
   Genes: (O145_RS02740 or O145_RS08590) and unknown gene
   MetaNetX MNXR4948

121. succinate transport via proton symport
   H+ [extracellular space] + Succinate [extracellular space] ⇌ H+ [cytosol] + Succinate [cytosol]
   MetaNetX MNXR4949

122. sucrose transport via PEP:Pyr PTS, EC 2.7.1.69
   Phosphoenolpyruvate [cytosol] + Sucrose [extracellular space] → Pyruvate [cytosol] + Sucrose 6-phosphate [cytosol]
   Genes: unknown gene and O145_RS08350 and O145_RS02835 and O145_RS02835
   MetaNetX MNXR4963

123. sulfoacetate transport via ABC system
   ATP [cytosol] + H2O [cytosol] + sulfoacetate [extracellular space] → ADP [cytosol] + H+ [cytosol] + phosphate [cytosol] + sulfoacetate [cytosol]
   Genes: unknown gene and O145_RS16435 and unknown gene
   MetaNetX MNXR4964

124. sulfate transport via ABC system, EC 3.6.3.25
   ATP [cytosol] + H2O [cytosol] + sulfate [extracellular space] → ADP [cytosol] + H+ [cytosol] + phosphate [cytosol] + sulfate [cytosol]
   Genes: unknown genes and O145_RS02705 and unknown gene
   MetaNetX MNXR4968

125. taurine transport via ABC system, EC 3.6.3.36
   ATP [cytosol] + H2O [cytosol] + Taurine [extracellular space] → ADP [cytosol] + H+ [cytosol] + phosphate [cytosol] + Taurine [cytosol]
   Genes: O145_RS16435 and unknown genes
   MetaNetX MNXR4988

126. thiamine transport via ABC system
   ATP [cytosol] + H2O [cytosol] + Thiamin [extracellular space] → ADP [cytosol] + H+ [cytosol] + phosphate [cytosol] + Thiamin [cytosol]
   Genes: (O145_RS09930 and O145_RS09935 and unknown gene) or (O145_RS06285 and unknown genes
   MetaNetX MNXR5051

127. Thiamine Transport in via Proton Antiport
   H+ [cytosol] + Thiamin [extracellular space] ⇌ H+ [extracellular space] + Thiamin [cytosol]
   Genes: O145_RS04490 or O145_RS04450
   MetaNetX MNXR104829

128. trehalose transport via PEP:Pyr PTS, EC 2.7.1.69
   Phosphoenolpyruvate [cytosol] + Trehalose [extracellular space] → Pyruvate [cytosol] + alpha,alpha-Trehalose 6-phosphate [cytosol]
   Genes: O145_RS06845 and O145_RS06845 and O145_RS08350 and unknown gene
   MetaNetX MNXR5126

129. thiosulfate transport via ABC system, EC 3.6.3.25
   ATP [cytosol] + H2O [cytosol] + thiosulfate(2-) [extracellular space] → ADP [cytosol] + H+ [cytosol] + phosphate [cytosol] + thiosulfate(2-) [cytosol]
   Genes: O145_RS02705
   MetaNetX MNXR5156

130. L-tyrosine reversible transport via proton symport
   H+ [extracellular space] + L-tyrosine [extracellular space] ⇌ H+ [cytosol] + L-tyrosine [cytosol]
   MetaNetX MNXR5180

131. uracil transport in via proton symport reversible
   H+ [extracellular space] + uracil [extracellular space] ⇌ H+ [cytosol] + uracil [cytosol]
   Genes: (O145_RS04490 or O145_RS04450) or O145_RS12870
   MetaNetX MNXR5294

132. L-valine reversible transport via proton symport
   H+ [extracellular space] + L-valine [extracellular space] ⇌ H+ [cytosol] + L-valine [cytosol]
   Genes: O145_RS12055
   MetaNetX MNXR5323

133. D-xylose transport via ABC system
   ATP [cytosol] + H2O [cytosol] + aldehydo-D-xylose [extracellular space] → ADP [cytosol] + H+ [cytosol] + phosphate [cytosol] + aldehydo-D-xylose [cytosol]
   MetaNetX MNXR79874

134. D-Xylose Reversible Transport
   aldehydo-D-xylose [extracellular space] ⇌ aldehydo-D-xylose [cytosol]
   Genes: O145_RS12245 or (O145_RS13895 and unknown gene)
   MetaNetX MNXR105270

135. Major Facilitator (Mfs) Tcdb:2.A.18.6.3
   L-glutamate [extracellular space] + Sodium [extracellular space] → L-glutamate [cytosol] + Sodium [cytosol]
   Genes: O145_RS12350

136. Y+Lat2 Utilized Transport
   L-arginine [extracellular space] + Ornithine [cytosol] ⇌ L-arginine [cytosol] + Ornithine [extracellular space]
   Genes: O145_RS14865
   MetaNetX MNXR30738

137. Major Facilitator(MFS) TCDB:2.A.1.14.6
   Chloride [extracellular space] ⇌ Chloride [cytosol]
   Genes: O145_RS07665
   MetaNetX MNXR1218

138. Copper transport via ABC system, EC 3.6.3.4
   ATP [cytosol] + Cu2+ [extracellular space] + H2O [cytosol] → ADP [cytosol] + Cu2+ [cytosol] + H+ [cytosol] + phosphate [cytosol]
   Genes: O145_RS14280 or O145_RS05505 or O145_RS14290 or O145_RS07860
   MetaNetX MNXR19990

139. Copper export via ATPase, EC 3.6.3, 3.6.3.4
   ATP [cytosol] + Cu2+ [cytosol] + H2O [cytosol] → ADP [cytosol] + Cu2+ [extracellular space] + H+ [cytosol] + phosphate [cytosol]
   Genes: O145_RS14290 or O145_RS07860 or O145_RS05505 or O145_RS14280
   MetaNetX MNXR19990

140. glucose/mannose:H+ permease
   D-Glutamate [extracellular space] + H+ [cytosol] + D-Mannose [cytosol] ⇌ D-Glutamate [cytosol] + H+ [extracellular space] + D-Mannose [extracellular space]
   Genes: O145_RS13545

141. D-mannose transport via PEP:Pyr PTS
   D-Mannose [extracellular space] + Phosphoenolpyruvate [cytosol] → D-Mannose 6-phosphate [cytosol] + Pyruvate [cytosol]
   Genes: O145_RS05745 or (unknown gene and O145_RS05755 and (O145_RS05760 or O145_RS05755) and O145_RS08350 and O145_RS05750)
   MetaNetX MNXR3429

142. D-mannose transport in via proton symport reversible
   H+ [extracellular space] + D-Mannose [extracellular space] ⇌ H+ [cytosol] + D-Mannose [cytosol]
   Genes: O145_RS13545
   MetaNetX MNXR3431

143. L-lysine reversible transport via proton symport
   H+ [extracellular space] + L-lysine [extracellular space] ⇌ H+ [cytosol] + L-lysine [cytosol]
   Genes: O145_RS00235
   MetaNetX MNXR3355

144. L-lysine transport out via proton antiport (cytoplasm to extracellular)
   H+ [extracellular space] + L-lysine [cytosol] → H+ [cytosol] + L-lysine [extracellular space]
   Genes: O145_RS10880

145. magnesium transport via ABC system, EC 3.6.3.2
   ATP [cytosol] + H2O [cytosol] + magnesium [extracellular space] → ADP [cytosol] + H+ [cytosol] + magnesium [cytosol] + phosphate [cytosol]
   MetaNetX MNXR3513

146. magnesium transport in/out via permease (no H+)
   magnesium [cytosol] ⇌ magnesium [extracellular space]
   Genes: O145_RS12100
   MetaNetX MNXR3516

147. D-ribose transport out via ABC system
   ATP [cytosol] + H2O [cytosol] + D-ribose [cytosol] → ADP [cytosol] + H+ [cytosol] + phosphate [cytosol] + D-ribose [extracellular space]
   Genes: O145_RS11615 and unknown gene and (O145_RS11620 or O145_RS11045 or O145_RS04810) and (O145_RS04805 or O145_RS11625 or O145_RS11040)
   MetaNetX MNXR69860

148. D-ribose transport via ABC system, EC 3.6.3.17
   ATP [cytosol] + H2O [cytosol] + D-ribose [extracellular space] → ADP [cytosol] + H+ [cytosol] + phosphate [cytosol] + D-ribose [cytosol]
   Genes: (O145_RS04805 or O145_RS11625 or O145_RS11040) and O145_RS11615 and unknown gene and (O145_RS11045 or O145_RS04810 or O145_RS11620)
   MetaNetX MNXR69860

Subsystem: Transport, extracellular